# N-Glycan biosynthesis - Cryptococcus deuterogattii
KEGG pathway cdeu00510
Organism: Cryptococcus deuterogattii (Eukaryotes > Fungi > Basidiomycetes > Tremellomycetes)
Projected from a reference pathway through KEGG orthologs, so not all of it need apply to this organism.
Class: Metabolism > Glycan biosynthesis and metabolism

N-glycans or asparagine-linked glycans are major constituents of glycoproteins in eukaryotes. N-glycans are covalently attached to asparagine with the consensus sequence of Asn-X-Ser/Thr by an N-glycosidic bond, GlcNAc b1- Asn. Biosynthesis of N-glycans begins on the cytoplasmic face of the ER membrane with the transferase reaction of UDP-GlcNAc and the lipid-like precursor P-Dol (dolichol phosphate) to generate GlcNAc a1- PP-Dol. After sequential addition of monosaccharides by ALG glycosyltransferases, the N-glycan precursor is attached by the OST (oligosaccharyltransferase) complex to the polypeptide chain that is being synthesized and translocated through the ER membrane. The protein-bound N-glycan precursor is subsequently trimmed, extended, and modified in the ER and Golgi by a complex series of reactions catalyzed by membrane-bound glycosidases and glycosyltransferases. N-glycans thus synthesized are classified into three types: high-mannose type, complex type, and hybrid type. Defects in N-glycan biosynthesis lead to a variety of human diseases known as congenital disorders of glycosylation.

## N-glycan precursor biosynthesis (module M00055, partly present)
(1) Dolichyl phosphate => N-Acetyl-D-glucosaminyldiphosphodolichol. UDP-N-acetyl-alpha-D-glucosamine + Dolichyl phosphate <=> UMP + N-Acetyl-D-glucosaminyldiphosphodolichol (R05969, EC 2.7.8.15). Catalysed by UDP-N-acetylglucosamine--dolichyl-phosphate N-acetylglucosaminephosphotransferase: CNBG_3752.
(2) N-Acetyl-D-glucosaminyldiphosphodolichol => N,N'-Chitobiosyldiphosphodolichol. UDP-N-acetyl-D-glucosamine + N-Acetyl-D-glucosaminyldiphosphodolichol <=> UDP + N,N'-Chitobiosyldiphosphodolichol (R05970, EC 2.4.1.141). Catalysed by beta-1,4-N-acetylglucosaminyltransferase: CNBG_5415; beta-1,4-N-acetylglucosaminyltransferase: CNBG_9680.
(3) N,N'-Chitobiosyldiphosphodolichol => (GlcNAc)2 (Man)1 (PP-Dol)1. GDP-D-mannose + N,N'-Chitobiosyldiphosphodolichol <=> GDP + G00003 (R05972, EC 2.4.1.142). Catalysed by beta-1,4-mannosyltransferase: CNBG_1240.
(4) (GlcNAc)2 (Man)1 (PP-Dol)1 => (GlcNAc)2 (Man)2 (PP-Dol)1. GDP-D-mannose + G00003 <=> GDP + G00004 (R05973, EC 2.4.1.132). Catalysed by alpha-1,3/alpha-1,6-mannosyltransferase: CNBG_6038.
(5) (GlcNAc)2 (Man)2 (PP-Dol)1 => (GlcNAc)2 (Man)3 (PP-Dol)1. GDP-D-mannose + G00004 <=> GDP + G00005 (R06238, EC 2.4.1.257). Catalysed by alpha-1,3/alpha-1,6-mannosyltransferase: CNBG_6038.
(6) (GlcNAc)2 (Man)3 (PP-Dol)1 => (GlcNAc)2 (Man)4 (PP-Dol)1. G00005 + GDP-D-mannose <=> G10526 + GDP (R06127, EC 2.4.1.131). Catalysed by alpha-1,2-mannosyltransferase: CNBG_9091.
(7) (GlcNAc)2 (Man)4 (PP-Dol)1 => (GlcNAc)2 (Man)5 (PP-Dol)1. G10526 + GDP-D-mannose <=> G00006 + GDP (R06128, EC 2.4.1.131). Catalysed by alpha-1,2-mannosyltransferase: CNBG_9091.
(8) (GlcNAc)2 (Man)5 (PP-Dol)1 => (GlcNAc)2 (Man)6 (PP-Dol)1. Dolichyl phosphate D-mannose + G00006 <=> Dolichyl phosphate + G10595 (R06258, EC 2.4.1.258). Catalysed by alpha-1,3-mannosyltransferase: CNBG_4549.
(9) (GlcNAc)2 (Man)6 (PP-Dol)1 => (GlcNAc)2 (Man)7 (PP-Dol)1. Dolichyl phosphate D-mannose + G10595 <=> Dolichyl phosphate + G10596 (R06259, EC 2.4.1.259). Catalysed by alpha-1,2-mannosyltransferase: CNBG_9164.
(10) (GlcNAc)2 (Man)7 (PP-Dol)1 => (GlcNAc)2 (Man)8 (PP-Dol)1. Dolichyl phosphate D-mannose + G10596 <=> Dolichyl phosphate + G10597 (R06260, EC 2.4.1.260). Catalysed by alpha-1,6-mannosyltransferase: CNBG_3379.
(11) (GlcNAc)2 (Man)8 (PP-Dol)1 => (GlcNAc)2 (Man)9 (PP-Dol)1. Dolichyl phosphate D-mannose + G10597 <=> Dolichyl phosphate + G00007 (R06261, EC 2.4.1.261). Catalysed by alpha-1,2-mannosyltransferase: CNBG_9164.
(12) From the substrate of step 1: Dolichyl phosphate => Dolichyl beta-D-glucosyl phosphate. Reaction R01005. No gene is listed for this step.
(13) Dolichyl beta-D-glucosyl phosphate + (GlcNAc)2 (Man)9 (PP-Dol)1 => (Glc)1 (GlcNAc)2 (Man)9 (PP-Dol)1. Reaction R06262. No gene is listed for this step.
(14) (Glc)1 (GlcNAc)2 (Man)9 (PP-Dol)1 => (Glc)2 (GlcNAc)2 (Man)9 (PP-Dol)1. Reaction R06263. No gene is listed for this step.
(15) (Glc)2 (GlcNAc)2 (Man)9 (PP-Dol)1 => (Glc)3 (GlcNAc)2 (Man)9 (PP-Dol)1. Reaction R06264. No gene is listed for this step.

## N-glycan precursor trimming (module M00073, partly present)
(1) (Glc)3 (GlcNAc)2 (Man)9 (Asn)1 => (Glc)2 (GlcNAc)2 (Man)9 (Asn)1. Reaction R05979. No gene is listed for this step.
(2) (Glc)2 (GlcNAc)2 (Man)9 (Asn)1 => (Glc)1 (GlcNAc)2 (Man)9 (Asn)1. H2O + G00171 <=> D-Glucose + G00010 (R05980, EC 3.2.1.207). Catalysed by mannosyl-oligosaccharide alpha-1,3-glucosidase: CNBG_5442.
(3) (Glc)1 (GlcNAc)2 (Man)9 (Asn)1 => (GlcNAc)2 (Man)9 (Asn)1. H2O + G00010 <=> D-Glucose + G00011 (R05981, EC 3.2.1.207). Catalysed by mannosyl-oligosaccharide alpha-1,3-glucosidase: CNBG_5442.
(4) (GlcNAc)2 (Man)9 (Asn)1 => (GlcNAc)2 (Man)8 (Asn)1. H2O + G00011 <=> D-Mannose + G10694 (R06722, EC 3.2.1.209). Catalysed by endoplasmic reticulum Man9GlcNAc2 1,2-alpha-mannosidase: CNBG_5230.
(5) (GlcNAc)2 (Man)8 (Asn)1 => (GlcNAc)2 (Man)5 (Asn)1. G10694 + 3 H2O <=> G00012 + 3 D-Mannose (R12479, EC 3.2.1.113). Catalysed by mannosyl-oligosaccharide alpha-1,2-mannosidase: CNBG_2351.

## Further reactions
- (Glc)3 (GlcNAc)2 (Man)9 (PP-Dol)1 + Protein asparagine => Dolichyl diphosphate + (Glc)3 (GlcNAc)2 (Man)9 (Asn)1. Protein asparagine + G00008 <=> Dolichyl diphosphate + G00009 (R05976, EC 2.4.99.18). Catalysed by dolichyl-diphosphooligosaccharide---protein glycosyltransferase: CNBG_2712; dolichyl-diphosphooligosaccharide---protein glycosyltransferase subunit 1 (ribophorin I): CNBG_0943; dolichyl-diphosphooligosaccharide---protein glycosyltransferase subunit 2 (ribophorin II): CNBG_3506; dolichyl-diphosphooligosaccharide---protein glycosyltransferase subunit DAD1/OST2: CNBG_1438; dolichyl-diphosphooligosaccharide---protein glycosyltransferase subunit 3/6: CNBG_5402; dolichyl-diphosphooligosaccharide---protein glycosyltransferase subunit DDOST/WBP1: CNBG_6009.
- GDP-mannose + Dolichyl phosphate => Dolichyl phosphate D-mannose. GDP-mannose + Dolichyl phosphate <=> GDP + Dolichyl phosphate D-mannose (R01009, EC 2.4.1.83). Catalysed by dolichol-phosphate mannosyltransferase: CNBG_0154; dolichol phosphate-mannose biosynthesis regulatory protein: CNBG_1071; dolichol-phosphate mannosyltransferase subunit 3: CNBG_1487.
- Dolichyl diphosphate => Dolichyl phosphate. Dolichyl diphosphate + H2O <=> Dolichyl phosphate + Orthophosphate (R01004, EC 3.6.1.43). Catalysed by dolichyldiphosphatase: CNBG_3654.

## Interactions and regulation (reference wiring, genes placed by orthology)
- Key: -> activation, -| inhibition, => induced expression, =| repressed expression, --- binding, -+- dissociation, ..> indirect effect, -/- lost interaction, ... state change.
- CNBG_5230 [MAN1B] is linked to CNBG_2351 [MAN1A_C] (relation type not given)

## Modules complete in this genome
- N-glycosylation by oligosaccharyltransferase (M00072)
